# Nicotinate and nicotinamide metabolism - Apteryx rowi (Okarito brown kiwi)
KEGG pathway arow00760
Organism: Apteryx rowi (Okarito brown kiwi) (Eukaryotes > Animals > Birds > Palaeognathae)
Derived from the reference map by orthology, which does not show that the pathway is active here.
Class: Metabolism > Metabolism of cofactors and vitamins

[NAD biosynthesis, aspartate => quinolinate => NAD (module M00115, partly present)]
1. L-Aspartate => Iminoaspartate. Reaction R00481 or R07410 or R07407. No gene is listed for this step.
2. Iminoaspartate => Quinolinate. Reaction R04292. No gene is listed for this step.
3. Quinolinate => Nicotinate D-ribonucleotide. Nicotinate D-ribonucleotide + Diphosphate + CO2 <=> Quinolinate + 5-Phospho-alpha-D-ribose 1-diphosphate (R03348, EC 2.4.2.19). Catalysed by nicotinate-nucleotide pyrophosphorylase (carboxylating): QPRT (112961582).
4. Nicotinate D-ribonucleotide <=> Deamino-NAD+. ATP + Nicotinate D-ribonucleotide <=> Diphosphate + Deamino-NAD+ (R03005, EC 2.7.7.1, 2.7.7.18). Catalysed by nicotinamide mononucleotide adenylyltransferase: NMNAT3 (112969627), NMNAT1 (112970025), NMNAT2 (112964563).
5. Deamino-NAD+ => NAD+. ATP + Deamino-NAD+ + L-Glutamine + H2O <=> AMP + Diphosphate + NAD+ + L-Glutamate (R00257, EC 6.3.5.1). Catalysed by NAD+ synthase (glutamine-hydrolysing): NADSYN1 (112977252).

[Further reactions]
* Nicotinate D-ribonucleotide <=> Nicotinate. Nicotinate D-ribonucleotide + Diphosphate + ADP + Orthophosphate <=> Nicotinate + 5-Phospho-alpha-D-ribose 1-diphosphate + ATP + H2O + H+ (R01724, EC 6.3.4.21). Catalysed by nicotinate phosphoribosyltransferase: NAPRT (112967836).
* Nicotinate D-ribonucleotide => Nicotinate D-ribonucleoside. Nicotinate D-ribonucleotide + H2O <=> Nicotinate D-ribonucleoside + Orthophosphate (R03346, EC 3.1.3.5). Catalysed by 5'-nucleotidase: 112975509, NT5C1A (112964384), 112971237, NT5C (112977737), NT5C2 (112967978), NT5M (112974257); 5'-nucleotidase: NT5E (112964491).
* Nicotinate D-ribonucleoside <=> Nicotinate. Nicotinate D-ribonucleoside + Orthophosphate <=> Nicotinate + alpha-D-Ribose 1-phosphate + H+ (R02295, EC 2.4.2.1). Catalysed by purine-nucleoside phosphorylase: PNP (112975171).
* Nicotinate D-ribonucleoside => Nicotinate D-ribonucleotide. Nicotinate D-ribonucleotide + ADP <=> Nicotinate D-ribonucleoside + ATP (R03347, EC 2.7.1.173). Catalysed by nicotinamide/nicotinate riboside kinase: NMRK2 (112972312), 112963530.
* Deamino-NAD+ => Nicotinate D-ribonucleotide. Deamino-NAD+ + H2O <=> AMP + Nicotinate D-ribonucleotide (R03004, EC 3.6.1.22, 3.6.1.9). Catalysed by ectonucleotide pyrophosphatase/phosphodiesterase family member 1/3: ENPP3 (112969465), ENPP1 (112969468); NAD+ diphosphatase: NUDT12 (112970156), NUDT13 (112969796).
* NAD+ => Nicotinamide. NAD+ + H2O <=> Nicotinamide + ADP-ribose (R00102, EC 3.2.2.6). Catalysed by ADP-ribosyl cyclase 1: 112970833; ADP-ribosyl cyclase 2: 112970832; NAD(+) hydrolase SARM1: SARM1 (112960707).
* 1-Methylnicotinamide => N1-Methyl-4-pyridone-5-carboxamide. 1-Methylnicotinamide + Oxygen + H2O <=> N1-Methyl-4-pyridone-5-carboxamide + Hydrogen peroxide + H+ (R04085, EC 1.2.3.1). Catalysed by aldehyde oxidase: 112969295, 112969296.
* 1-Methylnicotinamide => N1-Methyl-2-pyridone-5-carboxamide. 1-Methylnicotinamide + Oxygen + H2O <=> N1-Methyl-2-pyridone-5-carboxamide + Hydrogen peroxide + H+ (R08408, EC 1.2.3.1). Catalysed by aldehyde oxidase: 112969295, 112969296.
* NAD+ => Nicotinamide D-ribonucleotide. NAD+ + H2O <=> AMP + Nicotinamide D-ribonucleotide (R00103, EC 3.6.1.22, 3.6.1.9). Catalysed by ectonucleotide pyrophosphatase/phosphodiesterase family member 1/3: ENPP3, ENPP1; NAD+ diphosphatase: NUDT12, NUDT13.
* Nicotinamide D-ribonucleotide <=> NAD+. ATP + Nicotinamide D-ribonucleotide <=> Diphosphate + NAD+ (R00137, EC 2.7.7.1, 2.7.7.18). Catalysed by nicotinamide mononucleotide adenylyltransferase: NMNAT3, NMNAT1, NMNAT2.
* NAD+ => NADP+. ATP + NAD+ <=> ADP + NADP+ (R00104, EC 2.7.1.23). Catalysed by NAD+ kinase: NADK (112975442), NADK2 (112976201).
* NADP+ => Nicotinamide. NADP+ + Nicotinate <=> Nicotinamide + Nicotinic acid adenine dinucleotide phosphate (R00119, EC 2.4.99.20). Catalysed by ADP-ribosyl cyclase 1: 112970833; ADP-ribosyl cyclase 2: 112970832.
* NAD+ => Nicotinamide. NAD+ + Histone N6-acetyl-L-lysine + H2O <=> Nicotinamide + Histone-L-lysine + O-Acetyl-ADP-ribose + H+ (R10633, EC 2.3.1.286). Catalysed by NAD-dependent protein deacetylase sirtuin 1: SIRT1 (112963158); NAD-dependent protein deacetylase sirtuin 3: SIRT3 (112973758); NAD-dependent protein deacetylase/lipoamidase sirtuin 4: SIRT4 (112970623); NAD-dependent protein deacetylase sirtuin 5: SIRT5 (112962950); NAD-dependent protein deacetylase sirtuin 6: SIRT6 (112972314); NAD-dependent protein deacetylase sirtuin 7: SIRT7 (112974796).
* NAD+ => Nicotinamide. NAD+ + Protein N6-acetyl-L-lysine + H2O <=> Nicotinamide + Protein lysine + O-Acetyl-ADP-ribose + H+ (R10634, EC 2.3.1.286). Catalysed by NAD-dependent protein deacetylase sirtuin 1: SIRT1; NAD-dependent protein deacetylase sirtuin 3: SIRT3; NAD-dependent protein deacetylase/lipoamidase sirtuin 4: SIRT4; NAD-dependent protein deacetylase sirtuin 5: SIRT5; NAD-dependent protein deacetylase sirtuin 6: SIRT6; NAD-dependent protein deacetylase sirtuin 7: SIRT7.
* NAD+ <=> NADP+. NADPH + NAD+ + H+ <=> NADP+ + NADH + H+ (R13176, EC 7.1.1.1). Catalysed by proton-translocating NAD(P)+ transhydrogenase: NNT (112964631).
* Nicotinamide D-ribonucleotide <=> Nicotinamide. Nicotinamide D-ribonucleotide + Diphosphate <=> Nicotinamide + 5-Phospho-alpha-D-ribose 1-diphosphate (R01271, EC 2.4.2.12). Catalysed by nicotinamide phosphoribosyltransferase: NAMPT (112962648).
* Nicotinamide D-ribonucleotide => Nicotinamide-beta-riboside. Nicotinamide D-ribonucleotide + H2O <=> Nicotinamide-beta-riboside + Orthophosphate (R02323, EC 3.1.3.5). Catalysed by 5'-nucleotidase: 112975509, NT5C1A, 112971237, NT5C, NT5C2, NT5M; 5'-nucleotidase: NT5E.
* Nicotinamide-beta-riboside <=> Nicotinamide. Nicotinamide-beta-riboside + Orthophosphate <=> Nicotinamide + alpha-D-Ribose 1-phosphate (R02294, EC 2.4.2.1). Catalysed by purine-nucleoside phosphorylase: PNP.
* Nicotinamide-beta-riboside => Nicotinamide D-ribonucleotide. ATP + Nicotinamide-beta-riboside <=> ADP + Nicotinamide D-ribonucleotide (R02324, EC 2.7.1.22). Catalysed by nicotinamide/nicotinate riboside kinase: NMRK2, 112963530.

[Modules complete in this genome]
* NAD biosynthesis, tryptophan => quinolinate => NAD (M00912)
